Organism: Echeneis naucrates. Proteins placed by automatic annotation (unreviewed entries).

Member: tRNA (guanine(46)-N(7))-methyltransferase (EC 2.1.1.33). Genes: mettl1 (A0A665XAM5)
  guanosine(46) in tRNA + S-adenosyl-L-methionine = N(7)-methylguanosine(46) in tRNA + S-adenosyl-L-homocysteine [RHEA:42708]
Other members. Genes: wdr4 (A0A665W0N9)

Pathway: N(7)-methylguanine-tRNA biosynthesis (trna modification) in Echeneis naucrates.
